One subsystem of iWV1314 (panAsp-GEM), a genome-scale metabolic model of Aspergillus oryzae: 91 reactions and 75 genes.

1. Phospho-2-dehydro-3-deoxyheptonate aldolase, EC 2.5.1.54
   D-erythrose 4-phosphate + phosphoenolpyruvate -> 2-dehydro-3-deoxy-D-arabino-heptonate 7-phosphate + phosphate  (cytosol)
   Genes: AO090005000886

2. 3-dehydroquinate synthase, EC 4.2.3.4
   2-dehydro-3-deoxy-D-arabino-heptonate 7-phosphate -> 3-dehydroquinate + phosphate  (cytosol)
   Genes: AO090012000502

3. 3-dehydroquinate dehydratase, EC 4.2.1.10
   3-dehydroquinate -> 3-dehydroshikimate  (cytosol)
   Genes: AO090038000261

4. 3-dehydroquinate synthase, EC 1.1.1.25
   3-dehydroshikimate + NADPH -> shikimate + NADP(+)  (cytosol)
   Genes: AO090012000502

5. Prephenate dehydrogenase, EC 1.3.1.13
   prephenate + NADP(+) -> 3-(4-hydroxyphenyl)pyruvate + CO2 + NADPH  (cytosol)
   Genes: AO090011000595

6. Aspartate transaminase, EC 2.6.1.1
   3-(4-hydroxyphenyl)pyruvate + L-glutamate <-> 2-oxoglutarate + L-tyrosine  (cytosol)
   Genes: AO090120000135

7. Aromatic-amino-acid transaminase, EC 2.6.1.57
   L-glutamate + keto-phenylpyruvate <-> 2-oxoglutarate + L-phenylalanine  (cytosol)
   Genes: AO090026000245

8. Aromatic-amino-acid transaminase, EC 2.6.1.57
   L-glutamate + keto-phenylpyruvate <-> 2-oxoglutarate + L-phenylalanine  (cytosol)
   Genes: AO090020000444

9. Aromatic-amino-acid transaminase, EC 2.6.1.57
   L-glutamate + keto-phenylpyruvate <-> 2-oxoglutarate + L-phenylalanine  (cytosol)
   Genes: AO090102000498

10. Kynurenine aminotransferase, EC 2.6.1.7
   2-oxoglutarate + L-kynurenine -> 4-(2-Aminophenyl)-2,4-dioxobutanoate + L-glutamate  (cytosol)
   Genes: AO090003001103

11. Phenylalanine ammonia-lyase, EC 4.3.1.5
   L-phenylalanine -> cinnamate + NH3  (cytosol)
   Genes: AO090701000601

12. Phenylalanine ammonia-lyase, EC 4.3.1.5
   L-phenylalanine -> cinnamate + NH3  (cytosol)
   Genes: AO090011000788

13. Phenylalanine ammonia-lyase, EC 4.3.1.5
   L-phenylalanine -> cinnamate + NH3  (cytosol)
   Genes: AO090026000586

14. Phenylalanine ammonia-lyase, EC 4.3.1.5
   L-phenylalanine -> cinnamate + NH3  (cytosol)
   Genes: AO090005000532

15. Phenylalanyl-tRNA synthetase, EC 6.1.1.20
   ATP + L-phenylalanine + transfer RNA -> AMP + L-phenylalanyl-tRNA(Phe) + diphosphate  (cytosol)
   Genes: AO090009000378 and AO090026000265 and AO090120000226

16. Tyrosyl-tRNA synthetase, EC 6.1.1.1
   ATP + transfer RNA + L-tyrosine -> AMP + L-tyrosyl-tRNA(Tyr) + diphosphate  (cytosol)
   Genes: AO090124000024

17. 4-hydroxyphenylpyruvate dioxygenase, EC 1.13.11.27
   3-(4-hydroxyphenyl)pyruvate + oxygen -> CO2 + homogentisate  (cytosol)
   Genes: AO090003000208

18. Homogentisate 1,2-dioxygenase, EC 1.13.11.5
   homogentisate + oxygen -> 4-maleylacetoacetate  (cytosol)
   Genes: AO090003000210

19. Maleylacetoacetate isomerase, EC 5.2.1.2
   4-maleylacetoacetate -> 4-fumarylacetoacetate  (cytosol)
   Genes: AO090003000212

20. Fumarylacetoacetate hydrolase, EC 3.7.1.2
   4-fumarylacetoacetate -> acetoacetate + fumarate  (cytosol)
   Genes: AO090003000211

21. Homogentisate 1,2-dioxygenase, EC 1.13.11.5
   homogentisate + oxygen -> 4-maleylacetoacetate  (cytosol)
   Genes: AO090012000156

22. 4-hydroxyphenylpyruvate dioxygenase, EC 1.13.11.27
   3-(4-hydroxyphenyl)pyruvate + oxygen -> CO2 + homogentisate  (cytosol)
   Genes: AO090038000266

23. 4-hydroxyphenylpyruvate dioxygenase, EC 1.13.11.27
   3-(4-hydroxyphenyl)pyruvate + oxygen -> CO2 + homogentisate  (cytosol)
   Genes: AO090103000429

24. 4-hydroxyphenylpyruvate dioxygenase, EC 1.13.11.27
   3-(4-hydroxyphenyl)pyruvate + oxygen -> CO2 + homogentisate  (cytosol)
   Genes: AO090001000548

25. 4-hydroxyphenylpyruvate dioxygenase, EC 1.13.11.27
   3-(4-hydroxyphenyl)pyruvate + oxygen -> CO2 + homogentisate  (cytosol)
   Genes: AO090103000492

26. 3-dehydroquinate synthase, EC 2.7.1.71
   ATP + shikimate -> ADP + shikimate 3-phosphate  (cytosol)
   Genes: AO090012000502

27. 3-dehydroquinate synthase, EC 2.5.1.19
   phosphoenolpyruvate + shikimate 3-phosphate -> 5-O-(1-carboxyvinyl)-3-phosphoshikimate + phosphate  (cytosol)
   Genes: AO090012000502

28. Chorismate synthase, EC 4.2.3.5
   5-O-(1-carboxyvinyl)-3-phosphoshikimate -> chorismate + phosphate  (cytosol)
   Genes: AO090003000081

29. Anthranilate synthase, EC 4.1.3.27
   chorismate + L-glutamine -> anthranilate + L-glutamate + pyruvate  (cytosol)
   Genes: AO090003000371 and AO090012000581 and AO090026000117

30. Anthranilate phosphoribosyltransferase, EC 2.4.2.18
   anthranilate + 5-phospho-alpha-D-ribose 1-diphosphate -> N-(5-phospho-D-ribosyl)anthranilate + diphosphate  (cytosol)
   Genes: AO090003001011

31. Phosphoribosylanthranilate isomerase, EC 5.3.1.24
   N-(5-phospho-D-ribosyl)anthranilate -> 1-(2-carboxyphenylamino)-1-deoxy-D-ribulose 5-phosphate  (cytosol)
   Genes: AO090012000581

32. Phosphoribosylanthranilate isomerase, EC 4.1.1.48
   1-(2-carboxyphenylamino)-1-deoxy-D-ribulose 5-phosphate -> CO2 + 1-(indol-3-yl)glycerol 3-phosphate  (cytosol)
   Genes: AO090012000581

33. Tryptophan synthetase, EC 4.2.1.20
   1-(indol-3-yl)glycerol 3-phosphate + L-serine -> D-glyceraldehyde 3-phosphate + L-tryptophan  (cytosol)
   Genes: AO090005001315 and AO090023000874 and AO090026000284

34. Tryptophan 2,3-dioxygenase, EC 1.13.11.11
   oxygen + L-tryptophan -> L-formylkynurenine  (cytosol)
   Genes: AO090020000618

35. Formamidase, EC 3.5.1.9
   L-formylkynurenine -> formate + L-kynurenine  (cytosol)
   Genes: AO090011000472

36. Kynureninase, EC 3.7.1.3
   L-kynurenine -> L-alanine + anthranilate  (cytosol)
   Genes: AO090011000602

37. Kynureninase, EC 3.7.1.3
   L-kynurenine -> L-alanine + anthranilate  (cytosol)
   Genes: AO090003001247

38. Tryptophan 2,3-dioxygenase, EC 1.13.11.11
   oxygen + L-tryptophan -> L-formylkynurenine  (cytosol)
   Genes: AO090003001248

39. Aromatic-L-amino-acid decarboxylase, EC 4.1.1.28
   L-tryptophan -> CO2 + tryptamine  (cytosol)
   Genes: AO090038000057

40. Aromatic-L-amino-acid decarboxylase, EC 4.1.1.28
   L-tryptophan -> CO2 + tryptamine  (cytosol)
   Genes: AO090038000010

41. Aromatic-L-amino-acid decarboxylase, EC 4.1.1.28
   L-tryptophan -> CO2 + tryptamine  (cytosol)
   Genes: ZY093903

42. Aromatic-L-amino-acid decarboxylase, EC 4.1.1.28
   L-tryptophan -> CO2 + tryptamine  (cytosol)
   Genes: ZY087560

43. Tryptophan-tRNA synthetase, EC 6.1.1.2
   ATP + transfer RNA + L-tryptophan -> AMP + diphosphate + L-tryptophanyl-tRNA(Trp)  (cytosol)
   Genes: AO090012000399

44. Chorismate mutase, EC 5.4.99.5
   chorismate -> prephenate  (cytosol)
   Genes: AO090120000438

45. Prephenate dehydrogenase, EC 1.3.1.12
   NAD(+) + prephenate -> 3-(4-hydroxyphenyl)pyruvate + CO2 + NADH  (cytosol)
   Genes: AO090011000595

46. Prephenate dehydratase, EC 4.2.1.51
   prephenate -> CO2 + keto-phenylpyruvate  (cytosol)
   Genes: AO090009000693

47. 3-dehydroquinate synthase, EC 4.2.1.10
   3-dehydroquinate -> 3-dehydroshikimate  (cytosol)
   Genes: AO090012000502

48. Quinate dehydrogenase, EC 1.1.1.24
   NAD(+) + quinate <-> 3-dehydroquinate + NADH  (cytosol)
   Genes: AO090038000263

49. Phospho-2-dehydro-3-deoxyheptonate aldolase, EC 2.5.1.54
   D-erythrose 4-phosphate + phosphoenolpyruvate -> 2-dehydro-3-deoxy-D-arabino-heptonate 7-phosphate + phosphate  (cytosol)
   Genes: AO090005000086

50. Phospho-2-dehydro-3-deoxyheptonate aldolase, EC 2.5.1.54
   D-erythrose 4-phosphate + phosphoenolpyruvate -> 2-dehydro-3-deoxy-D-arabino-heptonate 7-phosphate + phosphate  (cytosol)
   Genes: AO090001000214

51. Phospho-2-dehydro-3-deoxyheptonate aldolase, EC 2.5.1.54
   D-erythrose 4-phosphate + phosphoenolpyruvate -> 2-dehydro-3-deoxy-D-arabino-heptonate 7-phosphate + phosphate  (cytosol)
   Genes: AO090023000682

52. Kynurenine 3-monooxygenase, EC 1.14.13.9
   L-kynurenine + NADPH + oxygen -> 3-hydroxykynurenine + NADP(+)  (mitochondrion)
   Genes: AO090005001567

53. Kynureninase, EC 3.7.1.3
   3-hydroxykynurenine -> L-alanine + 3-hydroxyanthranilate  (cytosol)
   Genes: AO090003001247

54. 3-Hydroxyanthranilate 3,4-dioxygenase, EC 1.13.11.6
   3-hydroxyanthranilate + oxygen -> 2-amino-3-carboxymuconate semialdehyde  (cytosol)
   Genes: AO090023000314

55. 2-amino-3-carboxymuconate-6-semialdehyde decarboxylase, EC 4.1.1.45
   2-amino-3-carboxymuconate semialdehyde -> 2-aminomuconic 6-semialdehyde + CO2  (cytosol)
   Genes: AO090120000370

56. Aminomuconate-semialdehyde dehydrogenase, EC 1.2.1.32
   2-aminomuconic 6-semialdehyde + NAD(+) -> 2-aminomuconate + NADH  (cytosol)

57. 2-Aminomuconate-reductase, EC 1.5.1.-
   2-aminomuconate + NADPH -> 2-oxoadipate + NH3 + NADP(+)  (cytosol)

58. 2-oxoglutarate dehydrogenase, EC 1.2.4.2
   2-oxoadipate + CoA -> CO2 + glutaryl-CoA  (cytosol)
   Genes: AO090003001055

59. 2-amino-3-carboxymuconate-6-semialdehyde decarboxylase, EC 4.1.1.45
   2-amino-3-carboxymuconate semialdehyde -> 2-aminomuconic 6-semialdehyde + CO2  (cytosol)
   Genes: AO090005000682

60. 2-amino-3-carboxymuconate-6-semialdehyde decarboxylase, EC 4.1.1.45
   2-amino-3-carboxymuconate semialdehyde -> 2-aminomuconic 6-semialdehyde + CO2  (cytosol)
   Genes: AO090102000067

61. Kynureninase, EC 3.7.1.3
   3-hydroxykynurenine -> L-alanine + 3-hydroxyanthranilate  (cytosol)
   Genes: AO090011000602

62. Peroxidase, EC 1.11.1.7
   hydrogen peroxide + L-phenylalanine -> CO2 + 2-phenylacetamide  (mitochondrion)
   Genes: AO090010000722

63. Acetamidase, EC 3.5.1.4
   2-phenylacetamide -> NH3 + phenylacetate  (cytosol)
   Genes: AO090038000171

64. Acetamidase, EC 3.5.1.4
   2-phenylacetamide -> NH3 + phenylacetate  (cytosol)
   Genes: AO090003000129

65. Acetamidase, EC 3.5.1.4
   2-phenylacetamide -> NH3 + phenylacetate  (cytosol)
   Genes: AO090701000035

66. Acetamidase, EC 3.5.1.4
   2-phenylacetamide -> NH3 + phenylacetate  (cytosol)
   Genes: AO090038000537

67. Acetamidase, EC 3.5.1.4
   indole-3-acetamide -> indole-3-acetate + NH3  (cytosol)
   Genes: AO090038000171

68. Acetamidase, EC 3.5.1.4
   indole-3-acetamide -> indole-3-acetate + NH3  (cytosol)
   Genes: AO090003000129

69. Acetamidase, EC 3.5.1.4
   indole-3-acetamide -> indole-3-acetate + NH3  (cytosol)
   Genes: AO090701000035

70. Acetamidase, EC 3.5.1.4
   indole-3-acetamide -> indole-3-acetate + NH3  (cytosol)
   Genes: AO090038000537

71. Diamine transaminase, EC 2.6.1.29
   acetyl-CoA + spermidine -> N1-acetylspermidine + CoA  (cytosol)
   Genes: AO090012000770

72. Polyamine oxidase, EC 1.5.3.11
   N1-acetylspermidine + oxygen -> 3-aminopropanal + N-acetylputrescine + hydrogen peroxide  (cytosol)
   Genes: AO090009000545

73. Polyamine oxidase, EC 1.5.3.11
   N-acetylputrescine + oxygen -> 3-aminopropanal + 4-aminobutanal + hydrogen peroxide  (cytosol)
   Genes: AO090009000545

74. Polyamine oxidase, EC 1.5.3.11
   N-acetylputrescine + oxygen -> 3-aminopropanal + 4-aminobutanal + hydrogen peroxide  (cytosol)
   Genes: AO090010000340

75. Polyamine oxidase, EC 1.5.3.11
   N1-acetylspermidine + oxygen -> 3-aminopropanal + N-acetylputrescine + hydrogen peroxide  (cytosol)
   Genes: AO090010000340

76. Aryl-alcohol dehydrogenase, EC 1.1.1.90
   NADH + phenylacetaldehyde <-> NAD(+) + 2-phenylethanol  (cytosol)
   Genes: AO090026000525

77. Aryl-alcohol dehydrogenase, EC 1.1.1.90
   NADH + phenylacetaldehyde <-> NAD(+) + 2-phenylethanol  (mitochondrion)
   Genes: AO090113000193

78. Aryl-alcohol dehydrogenase, EC 1.1.1.90
   NADH + phenylacetaldehyde <-> NAD(+) + 2-phenylethanol  (mitochondrion)
   Genes: AO090138000198

79. Formamidase, EC 3.5.1.49
   formamide + H2O -> formate + NH3  (cytosol)
   Genes: AO090011000472

80. Catalase, EC 1.11.1.6
   2 hydrogen peroxide -> 2 H2O + oxygen  (compartment p)
   Genes: AO090003000380

81. Catalase, EC 1.11.1.6
   2 hydrogen peroxide -> 2 H2O + oxygen  (compartment p)
   Genes: AO090011000540

82. Catalase, EC 1.11.1.6
   2 hydrogen peroxide -> 2 H2O + oxygen  (compartment p)
   Genes: AO090020000389

83. Catalase, EC 1.11.1.6
   2 hydrogen peroxide -> 2 H2O + oxygen  (compartment p)
   Genes: AO090113000153

84. Catalase, EC 1.11.1.6
   2 hydrogen peroxide -> 2 H2O + oxygen  (mitochondrion)
   Genes: AO090113000153

85. Peroxidase, EC 1.11.1.6
   2 hydrogen peroxide -> 2 H2O + oxygen  (mitochondrion)
   Genes: AO090010000722

86. Catalase, EC 1.11.1.6
   2 hydrogen peroxide -> 2 H2O + oxygen  (cytosol)
   Genes: AO090120000068

87. Catalase, EC 1.11.1.6
   2 hydrogen peroxide -> 2 H2O + oxygen  (cytosol)
   Genes: AO090701000158

88. Catalase, EC 1.11.1.6
   2 hydrogen peroxide -> 2 H2O + oxygen  (extracellular space)
   Genes: AO090120000068

89. Catalase, EC 1.11.1.6
   2 hydrogen peroxide -> 2 H2O + oxygen  (extracellular space)
   Genes: AO090701000158

90. Glutaryl-CoA dehydrogenase, EC 1.3.99.7
   FAD + glutaryl-CoA -> CO2 + crotonoyl-CoA + FADH2  (mitochondrion)
   Genes: AO090020000074

91. Tyrosyl-tRNA synthetase, EC 6.1.1.1
   ATP + transfer RNA + L-tyrosine -> AMP + L-tyrosyl-tRNA(Tyr) + diphosphate  (mitochondrion)
   Genes: AO090023000727

Genes: AO090005000886, AO090005000086, AO090001000214, AO090023000682, AO090012000502, AO090038000261, AO090038000263, AO090003000081, AO090003000371, AO090012000581, AO090026000117, AO090003001011, AO090005001315, AO090023000874, AO090026000284, AO090020000618, AO090003001248, AO090038000057, AO090038000010, ZY093903, ZY087560, AO090011000472, AO090011000602, AO090003001247, AO090005001567, AO090023000314, AO090120000370, AO090005000682, AO090102000067, AO090120000438, AO090011000595, AO090009000693, AO090026000245, AO090020000444, AO090102000498, AO090120000135, AO090003000208, AO090038000266, AO090103000429, AO090001000548, AO090103000492, AO090003000210, AO090012000156, AO090003000212, AO090003000211, AO090701000601, AO090011000788, AO090026000586, AO090005000532, AO090010000722, AO090038000171, AO090003000129, AO090701000035, AO090038000537, AO090012000770, AO090009000545, AO090010000340, AO090003001103, AO090026000525, AO090113000193, AO090138000198, AO090003000380, AO090011000540, AO090020000389, AO090113000153, AO090120000068, AO090701000158, AO090003001055, AO090020000074, AO090124000024, AO090023000727, AO090012000399, AO090009000378, AO090026000265, AO090120000226

Subsystem: Phenylalanine, tyrosine and tryptophan biosynthesis (Aromatic amino acids)